MapMan bin: Amino acid metabolism > glutamate group amino acid biosynthesis > glutamate-derived amino acids > arginine > argininosuccinate lyase
Species: Beta vulgaris subsp. vulgaris
Database: MapMan bin assignment (MapMan store resource 534)
Identifier: 4.1.1.2.4
Parent bin: Amino acid metabolism > glutamate group amino acid biosynthesis > glutamate-derived amino acids > arginine

Genes assigned to this bin (1):
- bv4_083590_hcun
